Protoheme biosynthesis in Roseovarius pacificus

Class: Porphyrin-containing compound metabolism. Proteins placed by automatic annotation (unreviewed entries).

Sub-pathway: protoheme from protoporphyrin-IX
Step 1 of 1: protoporphyrin ferrochelatase (EC 4.98.1.1); coproporphyrin ferrochelatase (EC 4.99.1.9). Genes: hemH (SAMN05444398_106125, A0A1M7DZX8)
  heme b + 2 H(+) = protoporphyrin IX + Fe(2+) [RHEA:22584]
  Fe-coproporphyrin III + 2 H(+) = coproporphyrin III + Fe(2+) [RHEA:49572]
